One subsystem of AGORA2 Haemophilus parainfluenzae HK2019, a genome-scale metabolic model of Haemophilus parainfluenzae HK2019, version 2.01: 115 reactions and 11 genes.
Reactions are grouped by the subsystem they have in other AGORA2 strains.

- 10-methyl-trans-undec-2-enoyl-ACP + H+ + NADH -> 10-methyl-undecanoyl-ACP + NAD+ in the cytoplasm. 10-methyl-trans-undec-2-enoyl-ACPNAD+ oxidoreductase (A-specific) (EC 1.3.1.9), encoded by HMPREF1119_RS06400.
- 10-methyl-undecanoyl-ACP + H+ + Malonyl-[acyl-carrier protein] -> 12-methyl-3-oxo-tridecanoyl-ACP + acyl carrier protein + CO2 in the cytoplasm. 10-methyl-undecanoyl-ACPmalonyl-[acyl-carrier-protein] C-acyltransferase (decarboxylating) (EC 2.3.1.41), encoded by HMPREF1119_RS05375 and unknown gene.
- 12-methyl-3-oxo-tridecanoyl-ACP + H+ + NADPH <-> 12-methyl-3-hydroxy-tridecanoyl-ACP + NADP+ in the cytoplasm. 12-methyl-3-oxo-tridecanoyl-ACPNADP+ oxidoreductase (EC 1.1.1.100), encoded by HMPREF1119_RS05365.
- acyl carrier protein + CO2 + H2O + Myristoyl-ACP (n-C14:0ACP) + 2 NADP+ -> Dodecanoyl-ACP (n-C12:0ACP) + 3 H+ + Malonyl-[acyl-carrier protein] + 2 NADPH in the cytoplasm. Fatty-acyl-ACP synthase (n-C14:0ACP), reversed, no gene assigned.
- Dodecanoyl-ACP (n-C12:0ACP) + H+ + Malonyl-[acyl-carrier protein] -> 3-Oxotetradecanoyl-[acyl-carrier protein] + acyl carrier protein + CO2 in the cytoplasm. 3-oxoacyl-[acyl-carrier-protein] synthase (n-C14:0) (EC 2.3.1.41), encoded by (unknown gene and HMPREF1119_RS05375) or HMPREF1119_RS06855.
- 3-Oxotetradecanoyl-[acyl-carrier protein] + H+ + NADPH <-> (R)-3-Hydroxytetradecanoyl-[acyl-carrier protein] + NADP+ in the cytoplasm. 3-oxoacyl-[acyl-carrier-protein] reductase (n-C14:0) (EC 1.1.1.100), encoded by HMPREF1119_RS05365.
- (R)-3-Hydroxytetradecanoyl-[acyl-carrier protein] -> H2O + trans-Tetradec-2-enoyl-[acyl-carrier protein] in the cytoplasm. 3-hydroxyacyl-[acyl-carrier-protein] dehydratase (n-C14:0) (EC 4.2.1.59), no gene assigned.
- H+ + NADH + trans-Tetradec-2-enoyl-[acyl-carrier protein] -> Myristoyl-ACP (n-C14:0ACP) + NAD+ in the cytoplasm. enoyl-[acyl-carrier-protein] reductase (NADH) (n-C14:0) (EC 1.3.1.9), encoded by HMPREF1119_RS06400.
- H+ + Malonyl-[acyl-carrier protein] + Myristoyl-ACP (n-C14:0ACP) -> 3-Oxohexadecanoyl-[acyl-carrier protein] + acyl carrier protein + CO2 in the cytoplasm. 3-oxoacyl-[acyl-carrier-protein] synthase (n-C16:0) (EC 2.3.1.41), encoded by (unknown gene and HMPREF1119_RS05375) or HMPREF1119_RS06855.
- 3-Oxohexadecanoyl-[acyl-carrier protein] + H+ + NADPH <-> R-3-hydroxypalmitoyl-[acyl-carrier protein] + NADP+ in the cytoplasm. 3-oxoacyl-[acyl-carrier-protein] reductase (n-C16:0) (EC 1.1.1.100), encoded by HMPREF1119_RS05365.
- R-3-hydroxypalmitoyl-[acyl-carrier protein] -> H2O + trans-Hexadec-2-enoyl-[acyl-carrier protein] in the cytoplasm. 3-hydroxyacyl-[acyl-carrier-protein] dehydratase (n-C16:0) (EC 4.2.1.59), no gene assigned.
- H+ + NADH + trans-Hexadec-2-enoyl-[acyl-carrier protein] -> NAD+ + Palmitoyl-ACP (n-C16:0ACP) in the cytoplasm. enoyl-[acyl-carrier-protein] reductase (NADH) (n-C16:0) (EC 1.3.1.9), encoded by HMPREF1119_RS06400.
- H+ + Malonyl-[acyl-carrier protein] + Palmitoyl-ACP (n-C16:0ACP) -> 3-Oxooctadecanoyl-[acyl-carrier protein] + acyl carrier protein + CO2 in the cytoplasm. 3-oxoacyl-[acyl-carrier-protein] synthase (n-C18:0) (EC 2.3.1.41), encoded by unknown gene and HMPREF1119_RS05375.
- 3-Oxooctadecanoyl-[acyl-carrier protein] + H+ + NADPH <-> (R)-3-Hydroxyoctadecanoyl-[acyl-carrier protein] + NADP+ in the cytoplasm. 3-oxoacyl-[acyl-carrier-protein] reductase (n-C18:0) (EC 1.1.1.100), encoded by HMPREF1119_RS05365.
- (R)-3-Hydroxyoctadecanoyl-[acyl-carrier protein] -> H2O + trans-octadec-2-enoyl-[acyl-carrier protein] in the cytoplasm. 3-hydroxyacyl-[acyl-carrier-protein] dehydratase (n-C18:0) (EC 4.2.1.59), no gene assigned.
- H+ + NADH + trans-octadec-2-enoyl-[acyl-carrier protein] -> NAD+ + Octadecanoyl-ACP (n-C18:0ACP) in the cytoplasm. enoyl-[acyl-carrier-protein] reductase (NADH) (n-C18:0) (EC 1.3.1.9), encoded by HMPREF1119_RS06400.
- H+ + Malonyl-[acyl-carrier protein] + Octanoyl-ACP (n-C8:0ACP) -> 3-Oxodecanoyl-[acyl-carrier protein] + acyl carrier protein + CO2 in the cytoplasm. 3-oxoacyl-[acyl-carrier-protein] synthase (n-C10:0) (EC 2.3.1.41), encoded by (HMPREF1119_RS05375 and unknown gene) or HMPREF1119_RS06855.
- 3-Oxodecanoyl-[acyl-carrier protein] + H+ + NADPH <-> (R)-3-Hydroxydecanoyl-[acyl-carrier protein] + NADP+ in the cytoplasm. 3-oxoacyl-[acyl-carrier-protein] reductase (n-C10:0) (EC 1.1.1.100), encoded by HMPREF1119_RS05365.
- (R)-3-Hydroxydecanoyl-[acyl-carrier protein] -> H2O + trans-Dec-2-enoyl-[acyl-carrier protein] in the cytoplasm. 3-hydroxyacyl-[acyl-carrier-protein] dehydratase (n-C10:0) (EC 4.2.1.59), no gene assigned.
- H+ + NADH + trans-Dec-2-enoyl-[acyl-carrier protein] -> Decanoyl-ACP (n-C10:0ACP) + NAD+ in the cytoplasm. enoyl-[acyl-carrier-protein] reductase (NADH) (n-C10:0) (EC 1.3.1.9), encoded by HMPREF1119_RS06400.
- Decanoyl-ACP (n-C10:0ACP) + H+ + Malonyl-[acyl-carrier protein] -> 3-Oxododecanoyl-[acyl-carrier protein] + acyl carrier protein + CO2 in the cytoplasm. 3-oxoacyl-[acyl-carrier-protein] synthase (n-C12:0) (EC 2.3.1.41), encoded by (unknown gene and HMPREF1119_RS05375) or HMPREF1119_RS06855.
- 3-Oxododecanoyl-[acyl-carrier protein] + H+ + NADPH <-> (R)-3-Hydroxydodecanoyl-[acyl-carrier protein] + NADP+ in the cytoplasm. 3-oxoacyl-[acyl-carrier-protein] reductase (n-C12:0) (EC 1.1.1.100), encoded by HMPREF1119_RS05365.
- (R)-3-Hydroxydodecanoyl-[acyl-carrier protein] -> H2O + trans-Dodec-2-enoyl-[acyl-carrier protein] in the cytoplasm. 3-hydroxyacyl-[acyl-carrier-protein] dehydratase (n-C12:0) (EC 4.2.1.59), no gene assigned.
- H+ + NADH + trans-Dodec-2-enoyl-[acyl-carrier protein] -> Dodecanoyl-ACP (n-C12:0ACP) + NAD+ in the cytoplasm. enoyl-[acyl-carrier-protein] reductase (NADH) (n-C12:0) (EC 1.3.1.9), encoded by HMPREF1119_RS06400.
- 10-methyl-dodecanoyl-ACP + H+ + Malonyl-[acyl-carrier protein] -> 12-methyl-3-oxo-tetra-decanoyl-ACP + acyl carrier protein + CO2 in the cytoplasm. 10-methyl-dodecanoyl-ACPmalonyl-[acyl-carrier-protein] C-acyltransferase (decarboxylating) (EC 2.3.1.41), encoded by unknown gene and HMPREF1119_RS05375.
- 12-methyl-3-oxo-tetra-decanoyl-ACP + H+ + NADPH <-> 12-methyl-3-hydroxy-tetra-decanoyl-ACP + NADP+ in the cytoplasm. 12-methyl-3-oxo-tetra-decanoyl-ACPNADP+ oxidoreductase (EC 1.1.1.100), encoded by HMPREF1119_RS05365.
- 12-methyl-3-hydroxy-tetra-decanoyl-ACP -> 12-methyl-trans-tetra-dec-2-enoyl-ACP + H2O in the cytoplasm. 12-methyl-3-hydroxy-tetra-decanoyl-ACP hydro-lyase (EC 4.2.1.59), no gene assigned.
- 12-methyl-trans-tetra-dec-2-enoyl-ACP + H+ + NADH -> 12-methyl-tetra-decanoyl-ACP + NAD+ in the cytoplasm. 12-methyl-trans-tetra-dec-2-enoyl-ACPNAD+ oxidoreductase (A-specific) (EC 1.3.1.9), encoded by HMPREF1119_RS06400.
- 12-methyl-tetra-decanoyl-ACP + H+ + Malonyl-[acyl-carrier protein] -> 14-methyl-3-oxo-hexa-decanoyl-ACP + acyl carrier protein + CO2 in the cytoplasm. 12-methyl-tetra-decanoyl-ACPmalonyl-[acyl-carrier-protein] C-acyltransferase (decarboxylating) (EC 2.3.1.41), encoded by HMPREF1119_RS05375 and unknown gene.
- 14-methyl-3-oxo-hexa-decanoyl-ACP + H+ + NADPH <-> 14-methyl-3-hydroxy-hexa-decanoyl-ACP + NADP+ in the cytoplasm. 14-methyl-3-oxo-hexa-decanoyl-ACPNADP+ oxidoreductase (EC 1.1.1.100), encoded by HMPREF1119_RS05365.
- 14-methyl-3-hydroxy-hexa-decanoyl-ACP -> 14-methyl-trans-hexa-dec-2-enoyl-ACP + H2O in the cytoplasm. 14-methyl-3-hydroxy-hexa-decanoyl-ACP hydro-lyase (EC 4.2.1.59), no gene assigned.
- 14-methyl-trans-hexa-dec-2-enoyl-ACP + H+ + NADH -> 14-methyl-hexa-decanoyl-ACP + NAD+ in the cytoplasm. 14-methyl-trans-hexa-dec-2-enoyl-ACPNAD+ oxidoreductase (A-specific) (EC 1.3.1.9), encoded by HMPREF1119_RS06400.
- 11-methyl-dodecanoyl-ACP + H+ + Malonyl-[acyl-carrier protein] -> 13-methyl-3-oxo-tetra-decanoyl-ACP + acyl carrier protein + CO2 in the cytoplasm. 11-methyl-dodecanoyl-ACPmalonyl-[acyl-carrier-protein] C-acyltransferase (decarboxylating) (EC 2.3.1.41), encoded by unknown gene and HMPREF1119_RS05375.
- 13-methyl-3-oxo-tetra-decanoyl-ACP + H+ + NADPH <-> 13-methyl-3-hydroxy-tetra-decanoyl-ACP + NADP+ in the cytoplasm. 13-methyl-3-oxo-tetra-decanoyl-ACPNADP+ oxidoreductase (EC 1.1.1.100), encoded by HMPREF1119_RS05365.
- 13-methyl-3-hydroxy-tetra-decanoyl-ACP -> 13-methyl-trans-tetra-dec-2-enoyl-ACP + H2O in the cytoplasm. 13-methyl-3-hydroxy-tetra-decanoyl-ACP hydro-lyase (EC 4.2.1.59), no gene assigned.
- 13-methyl-trans-tetra-dec-2-enoyl-ACP + H+ + NADH -> 13-methyl-tetra-decanoyl-ACP + NAD+ in the cytoplasm. 13-methyl-trans-tetra-dec-2-enoyl-ACPNAD+ oxidoreductase (A-specific) (EC 1.3.1.9), encoded by HMPREF1119_RS06400.
- 13-methyl-tetra-decanoyl-ACP + H+ + Malonyl-[acyl-carrier protein] -> 15-methyl-3-oxo-hexa-decanoyl-ACP + acyl carrier protein + CO2 in the cytoplasm. 13-methyl-tetra-decanoyl-ACPmalonyl-[acyl-carrier-protein] C-acyltransferase (decarboxylating) (EC 2.3.1.41), encoded by unknown gene and HMPREF1119_RS05375.
- 15-methyl-3-oxo-hexa-decanoyl-ACP + H+ + NADPH <-> 15-methyl-3-hydroxy-hexa-decanoyl-ACP + NADP+ in the cytoplasm. 15-methyl-3-oxo-hexa-decanoyl-ACPNADP+ oxidoreductase (EC 1.1.1.100), encoded by HMPREF1119_RS05365.
- 15-methyl-3-hydroxy-hexa-decanoyl-ACP -> 15-methyl-trans-hexa-dec-2-enoyl-ACP + H2O in the cytoplasm. 15-methyl-3-hydroxy-hexa-decanoyl-ACP hydro-lyase (EC 4.2.1.59), no gene assigned.
- 15-methyl-trans-hexa-dec-2-enoyl-ACP + H+ + NADH -> 15-methyl-hexa-decanoyl-ACP + NAD+ in the cytoplasm. 15-methyl-trans-hexa-dec-2-enoyl-ACPNAD+ oxidoreductase (A-specific) (EC 1.3.1.9), encoded by HMPREF1119_RS06400.
- 12-methyl-tridecanoyl-ACP + H+ + Malonyl-[acyl-carrier protein] -> 14-methyl-3-oxo-pentadecanoyl-ACP + acyl carrier protein + CO2 in the cytoplasm. 12-methyl-tridecanoyl-ACPmalonyl-[acyl-carrier-protein] C-acyltransferase (decarboxylating) (EC 2.3.1.41), encoded by unknown gene and HMPREF1119_RS05375.
- 14-methyl-3-oxo-pentadecanoyl-ACP + H+ + NADPH <-> 14-methyl-3-hydroxy-pentadecanoyl-ACP + NADP+ in the cytoplasm. 14-methyl-3-oxo-pentadecanoyl-ACPNADP+ oxidoreductase (EC 1.1.1.100), encoded by HMPREF1119_RS05365.
- 2-methylpropionyl-ACP,isobutyryl-ACP + H+ + Malonyl-[acyl-carrier protein] -> 4-methyl-3-oxo-pentanoyl-ACP + acyl carrier protein + CO2 in the cytoplasm. 2-methylpropionyl-ACPmalonyl-[acyl-carrier-protein] C-acyltransferase (decarboxylating) (EC 2.3.1.41), encoded by HMPREF1119_RS05375 and unknown gene.
- 4-methyl-3-oxo-pentanoyl-ACP + H+ + NADPH <-> 4-methyl-3-hydroxy-pentanoyl-ACP + NADP+ in the cytoplasm. 4-methyl-3-oxo-pentanoyl-ACPNADP+ oxidoreductase (EC 1.1.1.100), encoded by HMPREF1119_RS05365.
- 3-methylbutanoyl-ACP,isovaleryl-ACP + H+ + Malonyl-[acyl-carrier protein] -> 5-methyl-3-oxo-hexanoyl-ACP + acyl carrier protein + CO2 in the cytoplasm. 3-methylbutanoyl-ACPmalonyl-[acyl-carrier-protein] C-acyltransferase (decarboxylating) (EC 2.3.1.41), encoded by HMPREF1119_RS05375 and unknown gene.
- 5-methyl-3-oxo-hexanoyl-ACP + H+ + NADPH <-> 5-methyl-3-hydroxy-hexanoyl-ACP + NADP+ in the cytoplasm. 5-methyl-3-oxo-hexanoyl-ACPNADP+ oxidoreductase (EC 1.1.1.100), encoded by HMPREF1119_RS05365.
- 5-methyl-3-hydroxy-hexanoyl-ACP -> 5-methyl-trans-hex-2-enoyl-ACP + H2O in the cytoplasm. 5-methyl-3-hydroxy-hexanoyl-ACP hydro-lyase (EC 4.2.1.59), no gene assigned.
- 5-methyl-trans-hex-2-enoyl-ACP + H+ + NADH -> 5-methyl-hexanoyl-ACP + NAD+ in the cytoplasm. 5-methyl-trans-hex-2-enoyl-ACPNAD+ oxidoreductase (A-specific) (EC 1.3.1.9), encoded by HMPREF1119_RS06400.
- 5-methyl-hexanoyl-ACP + H+ + Malonyl-[acyl-carrier protein] -> 7-methyl-3-oxo-octanoyl-ACP + acyl carrier protein + CO2 in the cytoplasm. 5-methyl-hexanoyl-ACPmalonyl-[acyl-carrier-protein] C-acyltransferase (decarboxylating) (EC 2.3.1.41), encoded by unknown gene and HMPREF1119_RS05375.
- 7-methyl-3-oxo-octanoyl-ACP + H+ + NADPH <-> 7-methyl-3-hydroxy-octanoyl-ACP + NADP+ in the cytoplasm. 7-methyl-3-oxo-octanoyl-ACPNADP+ oxidoreductase (EC 1.1.1.100), encoded by HMPREF1119_RS05365.
- 7-methyl-3-hydroxy-octanoyl-ACP -> 7-methyl-trans-oct-2-enoyl-ACP + H2O in the cytoplasm. 7-methyl-3-hydroxy-octanoyl-ACP hydro-lyase (EC 4.2.1.59), no gene assigned.
- 7-methyl-trans-oct-2-enoyl-ACP + H+ + NADH -> 7-methyl-octanoyl-ACP + NAD+ in the cytoplasm. 7-methyl-trans-oct-2-enoyl-ACPNAD+ oxidoreductase (A-specific) (EC 1.3.1.9), encoded by HMPREF1119_RS06400.
- 7-methyl-octanoyl-ACP + H+ + Malonyl-[acyl-carrier protein] -> 9-methyl-3-oxo-decanoyl-ACP + acyl carrier protein + CO2 in the cytoplasm. 7-methyl-octanoyl-ACPmalonyl-[acyl-carrier-protein] C-acyltransferase (decarboxylating) (EC 2.3.1.41), encoded by HMPREF1119_RS05375 and unknown gene.
- 9-methyl-3-oxo-decanoyl-ACP + H+ + NADPH <-> 9-methyl-3-hydroxy-decanoyl-ACP + NADP+ in the cytoplasm. 9-methyl-3-oxo-decanoyl-ACPNADP+ oxidoreductase (EC 1.1.1.100), encoded by HMPREF1119_RS05365.
- 9-methyl-3-hydroxy-decanoyl-ACP -> 9-methyl-trans-dec-2-enoyl-ACP + H2O in the cytoplasm. 9-methyl-3-hydroxy-decanoyl-ACP hydro-lyase (EC 4.2.1.59), no gene assigned.
- 9-methyl-trans-dec-2-enoyl-ACP + H+ + NADH -> 9-methyl-decanoyl-ACP + NAD+ in the cytoplasm. 9-methyl-trans-dec-2-enoyl-ACPNAD+ oxidoreductase (A-specific) (EC 1.3.1.9), encoded by HMPREF1119_RS06400.
- 9-methyl-decanoyl-ACP + H+ + Malonyl-[acyl-carrier protein] -> 11-methyl-3-oxo-dodecanoyl-ACP + acyl carrier protein + CO2 in the cytoplasm. 9-methyl-decanoyl-ACPmalonyl-[acyl-carrier-protein] C-acyltransferase (decarboxylating) (EC 2.3.1.41), encoded by HMPREF1119_RS05375 and unknown gene.
- 11-methyl-3-oxo-dodecanoyl-ACP + H+ + NADPH <-> 11-methyl-3-hydroxy-dodecanoyl-ACP + NADP+ in the cytoplasm. 11-methyl-3-oxo-dodecanoyl-ACPNADP+ oxidoreductase (EC 1.1.1.100), encoded by HMPREF1119_RS05365.
- 11-methyl-3-hydroxy-dodecanoyl-ACP -> 11-methyl-trans-dodec-2-enoyl-ACP + H2O in the cytoplasm. 11-methyl-3-hydroxy-dodecanoyl-ACP hydro-lyase (EC 4.2.1.59), no gene assigned.
- 11-methyl-trans-dodec-2-enoyl-ACP + H+ + NADH -> 11-methyl-dodecanoyl-ACP + NAD+ in the cytoplasm. 11-methyl-trans-dodec-2-enoyl-ACPNAD+ oxidoreductase (A-specific) (EC 1.3.1.9), encoded by HMPREF1119_RS06400.
- 2-methylbutanoyl-ACP,2-methylbutyryl-ACP + H+ + Malonyl-[acyl-carrier protein] -> 4-methyl-3-oxo-hexanoyl-ACP + acyl carrier protein + CO2 in the cytoplasm. 4-methyl-3-oxo-hexanoyl-ACPmalonyl-[acyl-carrier-protein] C-acyltransferase (decarboxylating) (EC 2.3.1.41), encoded by unknown gene and HMPREF1119_RS05375.
- 4-methyl-3-oxo-hexanoyl-ACP + H+ + NADPH <-> 4-methyl-3-hydroxy-hexanoyl-ACP + NADP+ in the cytoplasm. 4-methyl-3-oxo-hexanoyl-ACPNADP+ oxidoreductase (EC 1.1.1.100), encoded by HMPREF1119_RS05365.
- 4-methyl-3-hydroxy-hexanoyl-ACP -> 4-methyl-trans-hex-2-enoyl-ACP + H2O in the cytoplasm. 4-methyl-3-hydroxy-hexanoyl-ACP hydro-lyase (EC 4.2.1.59), no gene assigned.
- 4-methyl-trans-hex-2-enoyl-ACP + H+ + NADH -> 4-methyl-hexanoyl-ACP + NAD+ in the cytoplasm. 4-methyl-trans-hex-2-enoyl-ACPNAD+ oxidoreductase (A-specific) (EC 1.3.1.9), encoded by HMPREF1119_RS06400.
- 4-methyl-hexanoyl-ACP + H+ + Malonyl-[acyl-carrier protein] -> 6-methyl-3-oxo-octanoyl-ACP + acyl carrier protein + CO2 in the cytoplasm. 4-methyl-hexanoyl-ACPmalonyl-[acyl-carrier-protein] C-acyltransferase (decarboxylating) (EC 2.3.1.41), encoded by HMPREF1119_RS05375 and unknown gene.
- 6-methyl-3-oxo-octanoyl-ACP + H+ + NADPH <-> 6-methyl-3-hydroxy-octanoyl-ACP + NADP+ in the cytoplasm. 6-methyl-3-oxo-octanoyl-ACPNADP+ oxidoreductase (EC 1.1.1.100), encoded by HMPREF1119_RS05365.
- 6-methyl-3-hydroxy-octanoyl-ACP -> 6-methyl-trans-oct-2-enoyl-ACP + H2O in the cytoplasm. 6-methyl-3-hydroxy-octanoyl-ACP hydro-lyase (EC 4.2.1.59), no gene assigned.
- 6-methyl-trans-oct-2-enoyl-ACP + H+ + NADH -> 6-methyl-octanoyl-ACP + NAD+ in the cytoplasm. 6-methyl-trans-oct-2-enoyl-ACPNAD+ oxidoreductase (A-specific) (EC 1.3.1.9), encoded by HMPREF1119_RS06400.
- 6-methyl-octanoyl-ACP + H+ + Malonyl-[acyl-carrier protein] -> 8-methyl-3-oxo-decanoyl-ACP + acyl carrier protein + CO2 in the cytoplasm. 6-methyl-octanoyl-ACPmalonyl-[acyl-carrier-protein] C-acyltransferase (decarboxylating) (EC 2.3.1.41), encoded by unknown gene and HMPREF1119_RS05375.
- 8-methyl-3-oxo-decanoyl-ACP + H+ + NADPH <-> 8-methyl-3-hydroxy-decanoyl-ACP + NADP+ in the cytoplasm. 8-methyl-3-oxo-decanoyl-ACPNADP+ oxidoreductase (EC 1.1.1.100), encoded by HMPREF1119_RS05365.
- 8-methyl-3-hydroxy-decanoyl-ACP -> 8-methyl-trans-dec-2-enoyl-ACP + H2O in the cytoplasm. 8-methyl-3-hydroxy-decanoyl-ACP hydro-lyase (EC 4.2.1.59), no gene assigned.
- 8-methyl-trans-dec-2-enoyl-ACP + H+ + NADH -> 8-methyl-decanoyl-ACP + NAD+ in the cytoplasm. 8-methyl-trans-dec-2-enoyl-ACPNAD+ oxidoreductase (A-specific) (EC 1.3.1.9), encoded by HMPREF1119_RS06400.
- 8-methyl-decanoyl-ACP + H+ + Malonyl-[acyl-carrier protein] -> 10-methyl-3-oxo-dodecanoyl-ACP + acyl carrier protein + CO2 in the cytoplasm. 8-methyl-decanoyl-ACPmalonyl-[acyl-carrier-protein] C-acyltransferase (decarboxylating) (EC 2.3.1.41), encoded by unknown gene and HMPREF1119_RS05375.
- 10-methyl-3-oxo-dodecanoyl-ACP + H+ + NADPH <-> 10-methyl-3-hydroxy-dodecanoyl-ACP + NADP+ in the cytoplasm. 10-methyl-3-oxo-dodecanoyl-ACPNADP+ oxidoreductase (EC 1.1.1.100), encoded by HMPREF1119_RS05365.
- 10-methyl-3-hydroxy-dodecanoyl-ACP -> 10-methyl-trans-dodec-2-enoyl-ACP + H2O in the cytoplasm. 10-methyl-3-hydroxy-dodecanoyl-ACP hydro-lyase (EC 4.2.1.59), no gene assigned.
- 10-methyl-trans-dodec-2-enoyl-ACP + H+ + NADH -> 10-methyl-dodecanoyl-ACP + NAD+ in the cytoplasm. 10-methyl-trans-dodec-2-enoyl-ACPNAD+ oxidoreductase (A-specific) (EC 1.3.1.9), encoded by HMPREF1119_RS06400.
- 4-methyl-pentanoyl-ACP + H+ + Malonyl-[acyl-carrier protein] -> 6-methyl-3-oxo-heptanoyl-ACP + acyl carrier protein + CO2 in the cytoplasm. 4-methyl-pentanoyl-ACPmalonyl-[acyl-carrier-protein] C-acyltransferase (decarboxylating) (EC 2.3.1.41), encoded by unknown gene and HMPREF1119_RS05375.
- 6-methyl-3-oxo-heptanoyl-ACP + H+ + NADPH <-> 6-methyl-3-hydroxy-heptanoyl-ACP + NADP+ in the cytoplasm. 6-methyl-3-oxo-heptanoyl-ACPNADP+ oxidoreductase (EC 1.1.1.100), encoded by HMPREF1119_RS05365.
- Butyryl-ACP (n-C4:0ACP) + H+ + Malonyl-[acyl-carrier protein] -> 3-Oxohexanoyl-[acyl-carrier protein] + acyl carrier protein + CO2 in the cytoplasm. 3-oxoacyl-[acyl-carrier-protein] synthase (n-C6:0) (EC 2.3.1.41), encoded by (HMPREF1119_RS05375 and unknown gene) or HMPREF1119_RS06855.
- 3-Oxohexanoyl-[acyl-carrier protein] + H+ + NADPH <-> (R)-3-Hydroxyhexanoyl-[acyl-carrier protein] + NADP+ in the cytoplasm. 3-oxoacyl-[acyl-carrier-protein] reductase (n-C6:0) (EC 1.1.1.100), encoded by HMPREF1119_RS05365.
- (R)-3-Hydroxyhexanoyl-[acyl-carrier protein] -> H2O + trans-Hex-2-enoyl-[acyl-carrier protein] in the cytoplasm. 3-hydroxyacyl-[acyl-carrier-protein] dehydratase (n-C6:0) (EC 4.2.1.59), no gene assigned.
- H+ + NADH + trans-Hex-2-enoyl-[acyl-carrier protein] -> Hexanoyl-ACP (n-C6:0ACP) + NAD+ in the cytoplasm. enoyl-[acyl-carrier-protein] reductase (NADH) (n-C6:0) (EC 1.3.1.9), encoded by HMPREF1119_RS06400.
- H+ + Hexanoyl-ACP (n-C6:0ACP) + Malonyl-[acyl-carrier protein] -> 3-Oxooctanoyl-[acyl-carrier protein] + acyl carrier protein + CO2 in the cytoplasm. 3-oxoacyl-[acyl-carrier-protein] synthase (n-C8:0) (EC 2.3.1.41), encoded by (unknown gene and HMPREF1119_RS05375) or HMPREF1119_RS06855.
- 3-Oxooctanoyl-[acyl-carrier protein] + H+ + NADPH <-> (R)-3-Hydroxyoctanoyl-[acyl-carrier protein] + NADP+ in the cytoplasm. 3-oxoacyl-[acyl-carrier-protein] reductase (n-C8:0) (EC 1.1.1.100), encoded by HMPREF1119_RS05365.
- (R)-3-Hydroxyoctanoyl-[acyl-carrier protein] -> H2O + trans-Oct-2-enoyl-[acyl-carrier protein] in the cytoplasm. 3-hydroxyacyl-[acyl-carrier-protein] dehydratase (n-C8:0) (EC 4.2.1.59), no gene assigned.
- H+ + NADH + trans-Oct-2-enoyl-[acyl-carrier protein] -> NAD+ + Octanoyl-ACP (n-C8:0ACP) in the cytoplasm. enoyl-[acyl-carrier-protein] reductase (NADH) (n-C8:0) (EC 1.3.1.9), encoded by HMPREF1119_RS06400.
- 6-methyl-heptanoyl-ACP + H+ + Malonyl-[acyl-carrier protein] -> 8-methyl-3-oxo-nonanoyl-ACP + acyl carrier protein + CO2 in the cytoplasm. 6-methyl-heptanoyl-ACPmalonyl-[acyl-carrier-protein] C-acyltransferase (decarboxylating) (EC 2.3.1.41), encoded by HMPREF1119_RS05375 and unknown gene.
- 8-methyl-3-oxo-nonanoyl-ACP + H+ + NADPH <-> 8-methyl-3-hydroxy-nonanoyl-ACP + NADP+ in the cytoplasm. 8-methyl-3-oxo-nonanoyl-ACPNADP+ oxidoreductase (EC 1.1.1.100), encoded by HMPREF1119_RS05365.
- 8-methyl-nonanoyl-ACP + H+ + Malonyl-[acyl-carrier protein] -> 10-methyl-3-oxo-undecanoyl-ACP + acyl carrier protein + CO2 in the cytoplasm. 8-methyl-nonanoyl-ACPmalonyl-[acyl-carrier-protein] C-acyltransferase (decarboxylating) (EC 2.3.1.41), encoded by unknown gene and HMPREF1119_RS05375.
- 10-methyl-3-oxo-undecanoyl-ACP + H+ + NADPH <-> 10-methyl-3-hydroxy-undecanoyl-ACP + NADP+ in the cytoplasm. 10-methyl-3-oxo-undecanoyl-ACPNADP+ oxidoreductase (EC 1.1.1.100), encoded by HMPREF1119_RS05365.
- Acetyl-ACP + H+ + Malonyl-[acyl-carrier protein] -> acyl carrier protein + Acetoacetyl-ACP + CO2 in the cytoplasm. beta-ketoacyl-ACP synthase (EC 2.3.1.41), encoded by (HMPREF1119_RS05375 and unknown gene) or HMPREF1119_RS06855.
- Acetoacetyl-ACP + H+ + NADPH <-> (3R)-3-Hydroxyacyl-[acyl-carrier protein] + NADP+ in the cytoplasm. 3-oxoacyl-[acyl-carrier-protein] reductase (n-C4:0) (EC 1.1.1.100), encoded by HMPREF1119_RS05365.
- (3R)-3-Hydroxyacyl-[acyl-carrier protein] -> But-2-enoyl-[acyl-carrier protein] + H2O in the cytoplasm. 3-hydroxyacyl-[acyl-carrier-protein] dehydratase (n-C4:0) (EC 4.2.1.59), no gene assigned.
- But-2-enoyl-[acyl-carrier protein] + H+ + NADH -> Butyryl-ACP (n-C4:0ACP) + NAD+ in the cytoplasm. enoyl-[acyl-carrier-protein] reductase (NADH) (n-C4:0) (EC 1.3.1.9), encoded by HMPREF1119_RS06400.
- 12-methyl-trans-tridec-2-enoyl-ACP + H+ + NADH -> 12-methyl-tridecanoyl-ACP + NAD+ in the cytoplasm. 12-methyl-trans-tridec-2-enoyl-ACPNAD+ oxidoreductase (A-specific) (EC 1.3.1.9), encoded by HMPREF1119_RS06400.
- 14-methyl-trans-pentadec-2-enoyl-ACP + H+ + NADH -> 14-methyl-pentadecanoyl-ACP + NAD+ in the cytoplasm. 14-methyl-trans-pentadec-2-enoyl-ACPNAD+ oxidoreductase (A-specific) (EC 1.3.1.9), encoded by HMPREF1119_RS06400.
- 4-methyl-trans-pent-2-enoyl-ACP + H+ + NADH -> 4-methyl-pentanoyl-ACP + NAD+ in the cytoplasm. 4-methyl-trans-pent-2-enoyl-ACPNAD+ oxidoreductase (A-specific) (EC 1.3.1.9), encoded by HMPREF1119_RS06400.
- 6-methyl-trans-hept-2-enoyl-ACP + H+ + NADH -> 6-methyl-heptanoyl-ACP + NAD+ in the cytoplasm. 6-methyl-trans-hept-2-enoyl-ACPNAD+ oxidoreductase (A-specific) (EC 1.3.1.9), encoded by HMPREF1119_RS06400.
- 8-methyl-trans-non-2-enoyl-ACP + H+ + NADH -> 8-methyl-nonanoyl-ACP + NAD+ in the cytoplasm. 8-methyl-trans-non-2-enoyl-ACPNAD+ oxidoreductase (A-specific) (EC 1.3.1.9), encoded by HMPREF1119_RS06400.
- ATP + CoA + tetradecanoate (n-C14:0) -> AMP + Diphosphate + Tetradecanoyl-CoA (n-C14:0CoA) in the cytoplasm. Fatty-Acid- Coenzyme A Ligase (Tetradecanoate) (EC 6.2.1.3), encoded by WP_005698451.1 or HMPREF1119_RS01870 or HMPREF1119_RS06490 or WP_005697490.1 or HMPREF1119_RS08195.
- ATP + CoA + Hexadecanoate (n-C16:0) -> AMP + Palmitoyl-CoA (n-C16:0CoA) + Diphosphate in the cytoplasm. C160 Fatty Acid Activation (EC 6.2.1.3), encoded by WP_005697490.1 or HMPREF1119_RS06490 or HMPREF1119_RS01870 or WP_005698451.1 or HMPREF1119_RS08195.
- ATP + CoA + Hexadecenoate (n-C16:1) <-> AMP + Hexadecenoyl-CoA (n-C16:1CoA) + Diphosphate in the cytoplasm. Fatty-Acid- Coenzyme A Ligase (Hexadecenoate), encoded by HMPREF1119_RS08195 or WP_005698451.1 or HMPREF1119_RS01870 or HMPREF1119_RS06490 or WP_005697490.1.
- ATP + CoA + octadecanoate (n-C18:0) -> AMP + Diphosphate + Stearoyl-CoA (n-C18:0CoA) in the cytoplasm. C180 Fatty Acid Activation (EC 6.2.1.3), encoded by HMPREF1119_RS01870 or HMPREF1119_RS06490 or WP_005697490.1 or WP_005698451.1 or HMPREF1119_RS08195.
- ATP + CoA + octadecenoate (n-C18:1) -> AMP + Octadecenoyl-CoA (n-C18:1CoA) + Diphosphate in the cytoplasm. C181 Fatty Acid Activation (EC 6.2.1.3), encoded by HMPREF1119_RS08195 or HMPREF1119_RS01870 or HMPREF1119_RS06490 or WP_005697490.1 or WP_005698451.1.
- ATP + CoA + Fatty acid (Anteiso-C15:0) <-> fa4coa,Anteiso-C15:0 CoA Anteisopentadecanoyl-CoA + AMP + Diphosphate in the cytoplasm. fatty-acid--CoA ligase (ANTEISO15) (EC 6.2.1.3), encoded by HMPREF1119_RS08195 or WP_005697490.1 or HMPREF1119_RS06490 or HMPREF1119_RS01870 or WP_005698451.1.
- ATP + CoA + Fatty acid (Anteiso-C17:0) <-> fa12coa,Anteiso-C17:0 CoA Anteisoheptadecanoyl-CoA + AMP + Diphosphate in the cytoplasm. fatty-acid--CoA ligase (ANTEISO17) (EC 6.2.1.3), encoded by HMPREF1119_RS08195 or WP_005698451.1 or WP_005697490.1 or HMPREF1119_RS01870 or HMPREF1119_RS06490.
- ATP + CoA + Fatty acid (Iso-C14:0) <-> AMP + fa1coa,Iso-C14:0 CoA Isotetradecanoyl-CoA + Diphosphate in the cytoplasm. fatty-acid--CoA ligase (ISO14) (EC 6.2.1.3), encoded by WP_005697490.1 or HMPREF1119_RS06490 or HMPREF1119_RS01870 or WP_005698451.1 or HMPREF1119_RS08195.
- ATP + CoA + Fatty acid (Iso-C15:0) <-> AMP + fa3coa,Iso-C15:0 CoA Isopentadecanoyl-CoA + Diphosphate in the cytoplasm. fatty-acid--CoA ligase (ISO15) (EC 6.2.1.3), encoded by WP_005698451.1 or HMPREF1119_RS06490 or HMPREF1119_RS01870 or WP_005697490.1 or HMPREF1119_RS08195.
- ATP + CoA + Fatty acid (iso-C16:0) <-> AMP + fa6coa,Iso-C16:0 CoA Isohexadecanoyl-CoA + Diphosphate in the cytoplasm. fatty-acid--CoA ligase (ISO16) (EC 6.2.1.3), encoded by HMPREF1119_RS08195 or HMPREF1119_RS06490 or HMPREF1119_RS01870 or WP_005697490.1 or WP_005698451.1.
- ATP + CoA + Fatty acid (Iso-C17:0) <-> AMP + fa11coa, Iso-C17:0 CoA Isoheptadecanoyl-CoA + Diphosphate in the cytoplasm. fatty-acid--CoA ligase (ISO17) (EC 6.2.1.3), encoded by HMPREF1119_RS06490 or HMPREF1119_RS01870 or WP_005697490.1 or WP_005698451.1 or HMPREF1119_RS08195.
- docosanoylcoa + H2O <-> CoA + Behenic acid + H+ in the cytoplasm. Palmitoyl Coenzyme A Hydrolase, encoded by HMPREF1119_RS01060 or WP_005700016.1.
- H2O + tetracosanoyl-CoA (n-C24:0CoA) <-> CoA + H+ + lignocerate in the cytoplasm. Palmitoyl Coenzyme A Hydrolase (EC 3.1.2.2), encoded by WP_005700016.1 or HMPREF1119_RS01060.
- H2O + nervonyl coenzyme A <-> CoA + H+ + nervonate in the cytoplasm. RE3237, encoded by WP_005700016.1 or HMPREF1119_RS01060.
- 11-cis-eicosenoyl-CoA + H2O <-> Eicosenoic acid + CoA + H+ in the cytoplasm. RE3238, encoded by HMPREF1119_RS01060 or WP_005700016.1.
- cis-13-docosenoyl-CoA + H2O <-> CoA + docosenoic acid (C22:1) + H+ in the cytoplasm. RE3239, encoded by WP_005700016.1 or HMPREF1119_RS01060.

Subsystem: Fatty acid synthesis